Organism: Halalkalicoccus paucihalophilus. Proteins placed by automatic annotation (unreviewed entries).

Sub-pathway: (S)-tetrahydrodipicolinate from L-aspartate
Step 1 of 4: aspartate kinase (EC 2.7.2.4). Genes: HAPAU_09060 (A0A151AH94)
  L-aspartate + ATP = 4-phospho-L-aspartate + ADP [RHEA:23776]
Step 3 of 4: 4-hydroxy-tetrahydrodipicolinate synthase (EC 4.3.3.7). Genes: dapA_1 (HAPAU_03200, A0A151AJ80)
  L-aspartate 4-semialdehyde + pyruvate = (2S,4S)-4-hydroxy-2,3,4,5-tetrahydrodipicolinate + H2O + H(+) [RHEA:34171]
Step 4 of 4: 4-hydroxy-tetrahydrodipicolinate reductase (EC 1.17.1.8). Genes: dapB (HAPAU_03190, A0A151AJ42)
  (S)-2,3,4,5-tetrahydrodipicolinate + NAD(+) + H2O = (2S,4S)-4-hydroxy-2,3,4,5-tetrahydrodipicolinate + NADH + H(+) [RHEA:35323]
  (S)-2,3,4,5-tetrahydrodipicolinate + NADP(+) + H2O = (2S,4S)-4-hydroxy-2,3,4,5-tetrahydrodipicolinate + NADPH + H(+) [RHEA:35331]

Sub-pathway: LL-2,6-diaminopimelate from (S)-tetrahydrodipicolinate (succinylase route)
Step 3 of 3: succinyl-diaminopimelate desuccinylase (EC 3.5.1.18). Genes: HAPAU_10460 (A0A151AI17)
  N-succinyl-(2S,6S)-2,6-diaminopimelate + H2O = (2S,6S)-2,6-diaminopimelate + succinate [RHEA:22608]

Sub-pathway: DL-2,6-diaminopimelate from LL-2,6-diaminopimelate
Step 1 of 1: diaminopimelate epimerase (EC 5.1.1.7). Genes: dapF (HAPAU_03160, A0A151AJ06)
  (2S,6S)-2,6-diaminopimelate = meso-2,6-diaminopimelate [RHEA:15393]

Sub-pathway: L-lysine from DL-2,6-diaminopimelate
Step 1 of 1: diaminopimelate decarboxylase (EC 4.1.1.20). Genes: lysA (HAPAU_03170, A0A151AJ10)
  meso-2,6-diaminopimelate + H(+) = L-lysine + CO2 [RHEA:15101]

Pathway: L-lysine biosynthesis via DAP pathway (amino-acid biosynthesis) in Halalkalicoccus paucihalophilus.
